Phosphatidylglycerol biosynthesis in Pampusana beccarii

Class: Phospholipid metabolism. Proteins placed by automatic annotation (unreviewed entries).

Sub-pathway: phosphatidylglycerol from CDP-diacylglycerol
Step 1 of 2: CDP-diacylglycerol--glycerol-3-phosphate 1-phosphatidyltransferase (EC 2.7.8.5). Genes: Pgs1 (ALOBEC_R12287, A0A7L4G2C9)
  a CDP-1,2-diacyl-sn-glycerol + sn-glycerol 3-phosphate = a 1,2-diacyl-sn-glycero-3-phospho-(1'-sn-glycero-3'-phosphate) + CMP + H(+) [RHEA:12593]
